MapMan bin: Phytohormone action > abscisic acid > biosynthesis > xanthoxin oxidase (ABA2)
Species: Populus trichocarpa
Database: MapMan bin assignment (PLAZA 5.0)
Identifier: 11.1.1.5
Parent bin: Phytohormone action > abscisic acid > biosynthesis

Genes assigned to this bin (1):
- LOC7487015 ((+)-borneol dehydrogenase 2)
